Organism: Panurus biarmicus. Proteins placed by automatic annotation (unreviewed entries).

Sub-pathway: dUMP from dCTP (dUTP route)
Step 2 of 2: dUTP diphosphatase (EC 3.6.1.23). Genes: Dut (PANBIA_R08734, A0A7K6MF05)
  dUTP + H2O = dUMP + diphosphate + H(+) [RHEA:10248]

Pathway: dUMP biosynthesis (pyrimidine metabolism) in Panurus biarmicus.
